Organism: Thiopseudomonas denitrificans. Proteins placed by automatic annotation (unreviewed entries).

Sub-pathway: 2-hydroxy-3-oxobutyl phosphate from D-ribulose 5-phosphate
Step 1 of 1: 3,4-dihydroxy-2-butanone-4-phosphate synthase (EC 4.1.99.12). Genes: ribB (DFQ45_11041, A0A4R6TUK3)
  D-ribulose 5-phosphate = (2S)-2-hydroxy-3-oxobutyl phosphate + formate + H(+) [RHEA:18457]

Sub-pathway: 5-amino-6-(D-ribitylamino)uracil from GTP
Step 1 of 4: GTP cyclohydrolase II (EC 3.5.4.25). Genes: ribA (DFQ45_11457, A0A4R6TRJ3)
  GTP + 4 H2O = 2,5-diamino-6-hydroxy-4-(5-phosphoribosylamino)-pyrimidine + formate + 2 phosphate + 3 H(+) [RHEA:23704]
Step 2 of 4: diaminohydroxyphosphoribosylaminopyrimidine deaminase (EC 3.5.4.26); 5-amino-6-(5-phosphoribosylamino)uracil reductase (EC 1.1.1.193). Genes: DFQ45_103202 (A0A4R6U199)
  2,5-diamino-6-hydroxy-4-(5-phosphoribosylamino)-pyrimidine + H2O + H(+) = 5-amino-6-(5-phospho-D-ribosylamino)uracil + NH4(+) [RHEA:21868]
  5-amino-6-(5-phospho-D-ribitylamino)uracil + NADP(+) = 5-amino-6-(5-phospho-D-ribosylamino)uracil + NADPH + H(+) [RHEA:17845]

Sub-pathway: riboflavin from 2-hydroxy-3-oxobutyl phosphate and 5-amino-6-(D-ribitylamino)uracil
Step 1 of 2: 6,7-dimethyl-8-ribityllumazine synthase (EC 2.5.1.78). Genes: ribH (DFQ45_11042, A0A4V6PWE6)
  (2S)-2-hydroxy-3-oxobutyl phosphate + 5-amino-6-(D-ribitylamino)uracil = 6,7-dimethyl-8-(1-D-ribityl)lumazine + phosphate + 2 H2O + H(+) [RHEA:26152]

Pathway: riboflavin biosynthesis (cofactor biosynthesis) in Thiopseudomonas denitrificans.
